Fe-Mo cofactor biosynthesis in Thermosulfuriphilus ammonigenes

Class: Cofactor biosynthesis. Proteins placed by automatic annotation (unreviewed entries).

Other members. Genes: nifE (G4V39_02695, A0A6G7PU92), nifB (G4V39_02680, A0A6G7PUQ3)
